Pyridoxine 5'-phosphate biosynthesis in Cyprinodon variegatus

Class: Cofactor biosynthesis. Proteins placed by automatic annotation (unreviewed entries).

Sub-pathway: pyridoxine 5'-phosphate from D-erythrose 4-phosphate
Step 3 of 5: phosphoserine transaminase (EC 2.6.1.52). Genes: ENSCVAG00000012469.1 (A0A3Q2CWW5)
  O-phospho-L-serine + 2-oxoglutarate = 3-phosphooxypyruvate + L-glutamate [RHEA:14329]
  4-(phosphooxy)-L-threonine + 2-oxoglutarate = (R)-3-hydroxy-2-oxo-4-phosphooxybutanoate + L-glutamate [RHEA:16573]
